Pathway: Naphthalene degradation - Acetilactobacillus jinshanensis
KEGG pathway lji00626
Organism: Acetilactobacillus jinshanensis (Prokaryotes > Bacteria > Bacilli > Acetilactobacillus)
Derived from the reference map by orthology, which does not show that the pathway is active here.
Class: Metabolism > Xenobiotics biodegradation and metabolism

[Reactions]
- 1-Hydroxymethylnaphthalene => 1-Naphthaldehyde. 1-Hydroxymethylnaphthalene + NAD+ <=> 1-Naphthaldehyde + NADH + H+ (R06917, EC 1.1.1.1). Catalysed by alcohol dehydrogenase, propanol-preferring: ELX58_02650.
- (2-Naphthyl)methanol => 2-Naphthaldehyde. (2-Naphthyl)methanol + NAD+ <=> 2-Naphthaldehyde + NADH + H+ (R06927, EC 1.1.1.1). Catalysed by alcohol dehydrogenase, propanol-preferring: ELX58_02650.
